Chromatin organisation > nucleosome remodeling > SWI/SNF chromatin remodeling complexes > core modules > ATPase component SYD/BRM/MINU
Petunia axillaris, MapMan bin assignment (PLAZA 5.0)

Identifier: 12.4.1.1.1
Parent bin: Chromatin organisation > nucleosome remodeling > SWI/SNF chromatin remodeling complexes > core modules

Genes assigned to this bin (3):
- Peaxi162Scf00020g00814
- Peaxi162Scf00029g00307
- Peaxi162Scf00437g00634
